3-deoxy-D-manno-octulosonate biosynthesis in Komagataeibacter sucrofermentans

Class: Carbohydrate biosynthesis. Proteins placed by automatic annotation (unreviewed entries).

Sub-pathway: 3-deoxy-D-manno-octulosonate from D-ribulose 5-phosphate
Step 2 of 3: 3-deoxy-8-phosphooctulonate synthase (EC 2.5.1.55). Genes: kdsA (CFR77_08890, A0A318QKI8)
  D-arabinose 5-phosphate + phosphoenolpyruvate + H2O = 3-deoxy-alpha-D-manno-2-octulosonate-8-phosphate + phosphate [RHEA:14053]
